Fatty Acid Degradation in unclassified Ruminococcus (metagenomic species pangenome msp_0210)
Subsystem of Gut microbiome atlas model msp_0210, a genome-scale metabolic model of unclassified Ruminococcus (metagenomic species pangenome msp_0210). It holds 11 reactions.
The model file names no subsystems; reactions are grouped by the subsystem or pathway that their identifiers have in BiGG, VMH, KEGG or MetaCyc, so a group may be only a fragment of its pathway.

reaction | equation | compartment | EC | gene rule | PMID
Palmitoyl-CoA:oxygen 2-oxidoreductase | FADH2 + (2E)-Hexadecenoyl-CoA -> FAD + Palmitoyl-CoA | cytosol | 1.3.3.6, 1.3.99.3, 1.3.99.13, 1.3.99.- | - | -
(S)-3-Hydroxybutanoyl-CoA hydro-lyase | (S)-3-Hydroxybutyryl-CoA <-> H2O + Crotonyl-CoA | cytosol | 4.2.1.17 | - | -
Butanoyl-CoA:oxygen 2-oxidoreductase | Crotonyl-CoA + FADH2 -> FAD + Butyryl-CoA | cytosol | 1.3.3.6, 1.3.99.2, 1.3.99.3, 1.3.99.- | - | -
Glutaryl-CoA:(acceptor) 2,3-oxidoreductase (decarboxylating) | CO2 + Crotonyl-CoA + FADH2 -> FAD + H+ + Glutaryl-CoA | cytosol | 1.3.99.7 | - | -
Octanoyl-CoA:oxygen 2-oxidoreductase | FADH2 + (2E)-Octenoyl-CoA -> FAD + Octanoyl-CoA | cytosol | 1.3.3.6, 1.3.99.3, 1.3.99.13, 1.3.99.- | - | -
Lauroyl-CoA:(acceptor) 2,3-oxidoreductase | FADH2 + (2E)-Dodecenoyl-CoA -> FAD + Lauroyl-CoA | cytosol | 1.3.3.6, 1.3.99.3, 1.3.99.13, 1.3.99.- | - | -
Tetradecanoyl-CoA:(acceptor) 2,3-oxidoreductase | FADH2 + (2E)-Tetradecenoyl-CoA -> FAD + Myristoyl-CoA | cytosol | 1.3.3.6, 1.3.99.3, 1.3.99.13, 1.3.99.- | - | -
Hexanoyl-CoA:(acceptor) 2,3-oxidoreductase | FADH2 + (2E)-Hexenoyl-CoA -> FAD + Hexanoyl-CoA | cytosol | 1.3.3.6, 1.3.99.2, 1.3.99.3, 1.3.99.13, 1.3.99.- | - | -
Decanoyl-CoA:(acceptor) 2,3-oxidoreductase | FADH2 + (2E)-Decenoyl-CoA -> FAD + Decanoyl-CoA | cytosol | 1.3.3.6, 1.3.99.3, 1.3.99.13, 1.3.99.- | - | -
primary_alcohol:NAD+ oxidoreductase | NADH + H+ + RCHO -> NAD + 1-Alcohol | cytosol | 1.1.1.1, 1.1.1.71 | - | -
Rubredoxin:NAD+ oxidoreductase | NAD + Reduced rubredoxin <-> NADH + H+ + Oxidized rubredoxin | cytosol | 1.18.1.1, 1.18.1.4 | - | -